L-methionine biosynthesis via de novo pathway in Gossypium anomalum

Class: Amino-acid biosynthesis. Proteins placed by automatic annotation (unreviewed entries).

Sub-pathway: L-homoserine from L-aspartate
Step 1 of 3: aspartate kinase (EC 2.7.2.4). Genes: CXB51_024419 (A0A8J5Z6A1)
  L-aspartate + ATP = 4-phospho-L-aspartate + ADP [RHEA:23776]
Step 2 of 3: aspartate-semialdehyde dehydrogenase (EC 1.2.1.11). Genes: CXB51_036018 (A0A8J5XZB9), CXB51_032381 (A0A8J6CHS1)
  L-aspartate 4-semialdehyde + phosphate + NADP(+) = 4-phospho-L-aspartate + NADPH + H(+) [RHEA:24284]
Step 3 of 3: homoserine dehydrogenase (EC 1.1.1.3). Genes: CXB51_009489 (A0A8J6D5Y3)
  L-homoserine + NADP(+) = L-aspartate 4-semialdehyde + NADPH + H(+) [RHEA:15761]

Sub-pathway: L-methionine from L-homocysteine (MetE route)
Step 1 of 1: 5-methyltetrahydropteroyltriglutamate--homocysteine S-methyltransferase (EC 2.1.1.14). Genes: CXB51_034860 (A0A8J5XY17), CXB51_036718 (A0A8J5Y4I1), CXB51_028693 (A0A8J5YCV8), CXB51_016723 (A0A8J5YMK7), CXB51_029419 (A0A8J6CTR2), CXB51_020661 (A0A8J6CXH0)
  5-methyltetrahydropteroyltri-L-glutamate + L-homocysteine = tetrahydropteroyltri-L-glutamate + L-methionine [RHEA:21196]
